Organism: Arenimonas metalli CF5-1. Proteins placed by automatic annotation (unreviewed entries).

Sub-pathway: spermidine from putrescine
Step 1 of 1: spermidine synthase (EC 2.5.1.16). Genes: speE (N787_11000, A0A091B1A8)
  S-adenosyl 3-(methylsulfanyl)propylamine + putrescine = S-methyl-5'-thioadenosine + spermidine + H(+) [RHEA:12721]

Pathway: spermidine biosynthesis (amine and polyamine biosynthesis) in Arenimonas metalli CF5-1.
